# Nonribosomal peptide structures - Desulfomicrobium orale
KEGG pathway doa01054
Organism: Desulfomicrobium orale (Prokaryotes > Bacteria > Thermodesulfobacteriota > Desulfomicrobium)
Genes are placed on KEGG's reference pathway by orthology. The organism may not use every step.
Class: Metabolism > Metabolism of terpenoids and polyketides

[Genes]
AXF15_02825: aspartate racemase [K01779; EC 5.1.1.13]
